Glycerophospholipid metabolism in Agrococcus lahaulensis DSM 17612
Subsystem of EMBL GEMs Agrococcus lahaulensis DSM 17612, a genome-scale metabolic model of Agrococcus lahaulensis DSM 17612. It holds 73 reactions and 11 genes.
The model file names no subsystems; reactions are grouped by the subsystem or pathway that their identifiers have in BiGG, VMH, KEGG or MetaCyc, so a group may be only a fragment of its pathway.

reaction | equation | compartment | EC | gene rule | PMID
2-acyl-glycerophospho-ethanolamine acyltransferase (n-C12:0) | 2-Acyl-sn-glycero-3-phosphoethanolamine (n-C12:0) + ATP + Dodecanoate (n-C12:0) => AMP + Phosphatidylethanolamine (didodecanoyl, n-C12:0) + Diphosphate | cytosol | - | - | -
2-acyl-glycerophospho-ethanolamine acyltransferase (n-C14:0) | 2-Acyl-sn-glycero-3-phosphoethanolamine (n-C14:0) + ATP + Tetradecanoate (n-C14:0) => AMP + Phosphatidylethanolamine (ditetradecanoyl, n-C14:0) + Diphosphate | cytosol | - | - | -
2-acyl-glycerophospho-ethanolamine acyltransferase (n-C18:1) | 2-Acyl-sn-glycero-3-phosphoethanolamine (n-C18:1) + ATP + Octadecenoate (n-C18:1) => AMP + Phosphatidylethanolamine (dioctadec-11-enoyl, n-C18:1) + Diphosphate | cytosol | - | - | -
2-acyl-glycerophospho-glycerol acyltransferase (n-C14:0) | 2-Acyl-sn-glycero-3-phosphoglycerol (n-C14:0) + ATP + Tetradecanoate (n-C14:0) => AMP + Phosphatidylglycerol (ditetradecanoyl, n-C14:0) + Diphosphate | cytosol | - | - | -
2-acyl-glycerophospho-glycerol acyltransferase (n-C18:1) | 2-Acyl-sn-glycero-3-phosphoglycerol (n-C18:1) + ATP + Octadecenoate (n-C18:1) => AMP + Phosphatidylglycerol (dioctadec-11-enoyl, n-C18:1) + Diphosphate | cytosol | - | - | -
Aldose reductase (acetol) | Acetol + H+ + NADH => (R)-Propane-1,2-diol + NAD+ | cytosol | - | - | -
Diacylglycerol kinase (n-C14:1) | 1,2-Diacyl-sn-glycerol (ditetradec-7-enoyl, n-C14:1) + ATP => ADP + H+ + 1,2-ditetradec-7-enoyl-sn-glycerol 3-phosphate | cytosol | - | - | -
Lysophospholipase L2 (2-acylglycerophosphotidate, n-C14:1) | 2-tetradec-7-enoyl-sn-glycerol 3-phosphate + H2O => Glycerol 3-phosphate + 2 H+ + Tetradecenoate (n-C14:1) | cytosol | 3.1.1.5 | - | -
Glycerol-3-phosphate acyltransferase (C12:0) | Dodecanoyl-ACP (n-C12:0ACP) + Glycerol 3-phosphate => 1-dodecanoyl-sn-glycerol 3-phosphate + Acyl carrier protein | cytosol | 2.3.1.15 | - | -
1-tetradecanoyl-sn-glycerol 3-phosphate O-acyltransferase (n-C12:0) | 1-dodecanoyl-sn-glycerol 3-phosphate + Dodecanoyl-ACP (n-C12:0ACP) => Acyl carrier protein + 1,2-didodecanoyl-sn-glycerol 3-phosphate | cytosol | 2.3.1.51 | WP_084155175.1 | -
CDP-diacylglycerol synthetase (n-C12:0) | CTP + H+ + 1,2-didodecanoyl-sn-glycerol 3-phosphate => CDP-1,2-didodecanoylglycerol + Diphosphate | cytosol | 2.7.7.41 | - | -
Phosphatidylglycerol synthase (n-C12:0) | CDP-1,2-didodecanoylglycerol + Glycerol 3-phosphate => CMP + H+ + Phosphatidylglycerophosphate (didodecanoyl, n-C12:0) | cytosol | 2.7.8.5 | WP_051222901.1 | -
Phosphatidylglycerol phosphate phosphatase (n-C14:0) | H2O + Phosphatidylglycerophosphate (didodecanoyl, n-C12:0) => Phosphatidylglycerol (didodecanoyl, n-C12:0) + Phosphate | cytosol | 3.1.3.27 | - | -
Glycerol-3-phosphate acyltransferase (C14:0) | Glycerol 3-phosphate + Myristoyl-ACP (n-C14:0ACP) => 1-tetradecanoyl-sn-glycerol 3-phosphate + Acyl carrier protein | cytosol | 2.3.1.15 | - | -
1-tetradecanoyl-sn-glycerol 3-phosphate O-acyltransferase (n-C14:0) | 1-tetradecanoyl-sn-glycerol 3-phosphate + Myristoyl-ACP (n-C14:0ACP) => Acyl carrier protein + 1,2-ditetradecanoyl-sn-glycerol 3-phosphate | cytosol | 2.3.1.51 | WP_084155175.1 | -
Glycerol-3-phosphate acyltransferase (C14:1) | Glycerol 3-phosphate + Cis-tetradec-7-enoyl-[acyl-carrier protein] (n-C14:1) => 1-tetradec-7-enoyl-sn-glycerol 3-phosphate + Acyl carrier protein | cytosol | 2.3.1.15 | - | -
1-tetradec-7-enoyl-sn-glycerol 3-phosphate O-acyltransferase (n-C14:1) | 1-tetradec-7-enoyl-sn-glycerol 3-phosphate + Cis-tetradec-7-enoyl-[acyl-carrier protein] (n-C14:1) => Acyl carrier protein + 1,2-ditetradec-7-enoyl-sn-glycerol 3-phosphate | cytosol | 2.3.1.51 | WP_084155175.1 | -
Glycerol-3-phosphate acyltransferase (C16:0) | Glycerol 3-phosphate + Palmitoyl-ACP (n-C16:0ACP) => 1-hexadecanoyl-sn-glycerol 3-phosphate + Acyl carrier protein | cytosol | 2.3.1.15 | - | -
1-hexadecanoyl-sn-glycerol 3-phosphate O-acyltransferase (n-C16:0) | 1-hexadecanoyl-sn-glycerol 3-phosphate + Palmitoyl-ACP (n-C16:0ACP) => Acyl carrier protein + 1,2-dihexadecanoyl-sn-glycerol 3-phosphate | cytosol | 2.3.1.51 | WP_035254781.1 or WP_084155175.1 | -
CDP-diacylglycerol synthetase (n-C16:0) | CTP + H+ + 1,2-dihexadecanoyl-sn-glycerol 3-phosphate => CDP-1,2-dihexadecanoylglycerol + Diphosphate | cytosol | 2.7.7.41 | WP_084155142.1 | -
Phosphatidylglycerol synthase (n-C16:0) | CDP-1,2-dihexadecanoylglycerol + Glycerol 3-phosphate => CMP + H+ + Phosphatidylglycerophosphate (dihexadecanoyl, n-C16:0) | cytosol | 2.7.8.5 | WP_026374076.1 or WP_051222901.1 | -
Phosphatidylglycerol phosphate phosphatase (n-C16:0) | H2O + Phosphatidylglycerophosphate (dihexadecanoyl, n-C16:0) => Phosphatidylglycerol (dihexadecanoyl, n-C16:0) + Phosphate | cytosol | 3.1.3.27 | - | -
Phosphatidylserine syntase (n-C16:0) | CDP-1,2-dihexadecanoylglycerol + L-Serine => CMP + H+ + Phosphatidylserine (dihexadecanoyl, n-C16:0) | cytosol | 2.7.8.8 | - | -
Phosphatidylserine decarboxylase (n-C16:0) | H+ + Phosphatidylserine (dihexadecanoyl, n-C16:0) => CO2 + Phosphatidylethanolamine (dihexadecanoyl, n-C16:0) | cytosol | 4.1.1.65 | - | -
Glycerol-3-phosphate acyltransferase (C16:1) | Glycerol 3-phosphate + Cis-hexadec-9-enoyl-[acyl-carrier protein] (n-C16:1) => 1-hexadec-9-enoyl-sn-glycerol 3-phosphate + Acyl carrier protein | cytosol | 2.3.1.15 | - | -
1-hexadec-7-enoyl-sn-glycerol 3-phosphate O-acyltransferase (n-C16:1) | 1-hexadec-9-enoyl-sn-glycerol 3-phosphate + Cis-hexadec-9-enoyl-[acyl-carrier protein] (n-C16:1) => Acyl carrier protein + 1,2-dihexadec-9-enoyl-sn-glycerol 3-phosphate | cytosol | 2.3.1.51 | WP_084155175.1 | -
Glycerol-3-phosphate acyltransferase (C18:0) | Glycerol 3-phosphate + Octadecanoyl-ACP (n-C18:0ACP) => 1-octadecanoyl-sn-glycerol 3-phosphate + Acyl carrier protein | cytosol | 2.3.1.15 | - | -
1-octadecanoyl-sn-glycerol 3-phosphate O-acyltransferase (n-C18:0) | 1-octadecanoyl-sn-glycerol 3-phosphate + Octadecanoyl-ACP (n-C18:0ACP) => Acyl carrier protein + 1,2-dioctadecanoyl-sn-glycerol 3-phosphate | cytosol | 2.3.1.51 | WP_084155175.1 | -
CDP-diacylglycerol synthetase (n-C18:0) | CTP + H+ + 1,2-dioctadecanoyl-sn-glycerol 3-phosphate => CDP-1,2-dioctadecanoylglycerol + Diphosphate | cytosol | 2.7.7.41 | - | -
Phosphatidylserine syntase (n-C18:0) | CDP-1,2-dioctadecanoylglycerol + L-Serine => CMP + H+ + Phosphatidylserine (dioctadecanoyl, n-C18:0) | cytosol | 2.7.8.8 | - | -
Phosphatidylserine decarboxylase (n-C18:0) | H+ + Phosphatidylserine (dioctadecanoyl, n-C18:0) => CO2 + Phosphatidylethanolamine (dioctadecanoyl, n-C18:0) | cytosol | 4.1.1.65 | - | -
Glycerol-3-phosphate acyltransferase (C18:1) | Glycerol 3-phosphate + Cis-octadec-11-enoyl-[acyl-carrier protein] (n-C18:1) => 1-octadec-11-enoyl-sn-glycerol 3-phosphate + Acyl carrier protein | cytosol | 2.3.1.15 | - | -
1-octadec-7-enoyl-sn-glycerol 3-phosphate O-acyltransferase (n-C18:1) | 1-octadec-11-enoyl-sn-glycerol 3-phosphate + Cis-octadec-11-enoyl-[acyl-carrier protein] (n-C18:1) => Acyl carrier protein + 1,2-dioctadec-11-enoyl-sn-glycerol 3-phosphate | cytosol | 2.3.1.51 | WP_084155175.1 | -
CDP-diacylglycerol synthetase (n-C18:1) | CTP + H+ + 1,2-dioctadec-11-enoyl-sn-glycerol 3-phosphate => CDP-1,2-dioctadec-11-enoylglycerol + Diphosphate | cytosol | 2.7.7.41 | - | -
CDP-Diacylglycerol pyrophostatase (n-C18:1) | CDP-1,2-dioctadec-11-enoylglycerol + H2O => CMP + 2 H+ + 1,2-dioctadec-11-enoyl-sn-glycerol 3-phosphate | cytosol | 3.6.1.26 | - | -
Glycerol-3-phosphate dehydrogenase (NAD) | Glycerol 3-phosphate + NAD+ <=> Dihydroxyacetone phosphate + H+ + NADH | cytosol | 1.1.1.94 | WP_084155104.1 or WP_084155316.1 | -
2-acyl-glycerophospho-ethanolamine acyltransferase (n-C14:1) | 2-Acyl-sn-glycero-3-phosphoethanolamine (n-C14:1) + ATP + Tetradecenoate (n-C14:1) => AMP + Phosphatidylethanolamine (ditetradec-7-enoyl, n-C14:1) + Diphosphate | cytosol | - | - | -
2-acyl-glycerophospho-glycerol acyltransferase (n-C14:1) | 2-Acyl-sn-glycero-3-phosphoglycerol (n-C14:1) + ATP + Tetradecenoate (n-C14:1) => AMP + Phosphatidylglycerol (ditetradec-7-enoyl, n-C14:1) + Diphosphate | cytosol | - | - | -
Lysophospholipase L2 (2-acylglycerophosphotidate, n-C16:1) | 2-hexadec-9-enoyl-sn-glycerol 3-phosphate + H2O => Glycerol 3-phosphate + 2 H+ + Hexadecenoate (n-C16:1) | cytosol | - | - | -
2-acyl-glycerophospho-ethanolamine acyltransferase (n-C16:1) | 2-Acyl-sn-glycero-3-phosphoethanolamine (n-C16:1) + ATP + Hexadecenoate (n-C16:1) => AMP + Phosphatidylethanolamine (dihexadec-9enoyl, n-C16:1) + Diphosphate | cytosol | - | - | -
2-acyl-glycerophospho-glycerol acyltransferase (n-C16:1) | 2-Acyl-sn-glycero-3-phosphoglycerol (n-C16:1) + ATP + Hexadecenoate (n-C16:1) => AMP + Phosphatidylglycerol (dihexadec-9-enoyl, n-C16:1) + Diphosphate | cytosol | - | - | -
Lysophospholipase L2 (2-acylglycerophosphoethanolamine, n-C16:0) | 2-Acyl-sn-glycero-3-phosphoethanolamine (n-C16:0) + H2O => Sn-Glycero-3-phosphoethanolamine + H+ + Hexadecanoate (n-C16:0) | cytosol | 3.1.1.5 | WP_026373168.1 | -
Glycerophosphodiester phosphodiesterase (Glycerophosphoethanolamine) | Sn-Glycero-3-phosphoethanolamine + H2O => Ethanolamine + Glycerol 3-phosphate + H+ | cytosol | 3.1.4.46 | WP_051223399.1 or WP_084155346.1 | -
Lysophospholipase L2 (2-acylglycerophosphoethanolamine, n-C18:0) | 2-Acyl-sn-glycero-3-phosphoethanolamine (n-C18:0) + H2O => Sn-Glycero-3-phosphoethanolamine + H+ + Octadecanoate (n-C18:0) | cytosol | 3.1.1.5 | WP_026373168.1 | -
2-acyl-glycerophospho-glycerol acyltransferase (n-C18:0) | 2-Acyl-sn-glycero-3-phosphoglycerol (n-C18:0) + ATP + Octadecanoate (n-C18:0) => AMP + Phosphatidylglycerol (dioctadecanoyl, n-C18:0) + Diphosphate | cytosol | - | - | -
Phosphatidate phosphatase (periplasmic, n-C14:1) | H2O + 1,2-ditetradec-7-enoyl-sn-glycerol 3-phosphate => 1,2-Diacyl-sn-glycerol (ditetradec-7-enoyl, n-C14:1) + Phosphate | periplasm | - | - | -
Phospholipase A1 (phosphatidate, n-C14:1) (periplasm) | H2O + 1,2-ditetradec-7-enoyl-sn-glycerol 3-phosphate => 2-tetradec-7-enoyl-sn-glycerol 3-phosphate + Tetradecenoate (n-C14:1) | periplasm | 3.1.1.32 | - | -
Phospholipase A1 (phosphatidate, n-C16:1) (periplasm) | H2O + 1,2-dihexadec-9-enoyl-sn-glycerol 3-phosphate => 2-hexadec-9-enoyl-sn-glycerol 3-phosphate + Hexadecenoate (n-C16:1) | periplasm | - | - | -
Phospholipase A1 (phosphatidylethanolamine, n-C12:0) (periplasm) | H2O + Phosphatidylethanolamine (didodecanoyl, n-C12:0) => 2-Acyl-sn-glycero-3-phosphoethanolamine (n-C12:0) + Dodecanoate (n-C12:0) + H+ | periplasm | - | - | -
Phospholipase A1 (phosphatidylethanolamine, n-C14:0) (periplasm) | H2O + Phosphatidylethanolamine (ditetradecanoyl, n-C14:0) => 2-Acyl-sn-glycero-3-phosphoethanolamine (n-C14:0) + H+ + Tetradecanoate (n-C14:0) | periplasm | - | - | -
Phospholipase A1 (phosphatidylethanolamine, n-C14:1) (periplasm) | H2O + Phosphatidylethanolamine (ditetradec-7-enoyl, n-C14:1) => 2-Acyl-sn-glycero-3-phosphoethanolamine (n-C14:1) + H+ + Tetradecenoate (n-C14:1) | periplasm | - | - | -
Phospholipase A1 (phosphatidylethanolamine, n-C16:0) (periplasm) | H2O + Phosphatidylethanolamine (dihexadecanoyl, n-C16:0) => 2-Acyl-sn-glycero-3-phosphoethanolamine (n-C16:0) + H+ + Hexadecanoate (n-C16:0) | periplasm | 3.1.1.32 | - | -
Phospholipase A1 (phosphatidylethanolamine, n-C16:1) (periplasm) | H2O + Phosphatidylethanolamine (dihexadec-9enoyl, n-C16:1) => 2-Acyl-sn-glycero-3-phosphoethanolamine (n-C16:1) + H+ + Hexadecenoate (n-C16:1) | periplasm | - | - | -
Phospholipase A1 (phosphatidylethanolamine, n-C18:0) (periplasm) | H2O + Phosphatidylethanolamine (dioctadecanoyl, n-C18:0) => 2-Acyl-sn-glycero-3-phosphoethanolamine (n-C18:0) + H+ + Octadecanoate (n-C18:0) | periplasm | 3.1.1.32 | - | -
Phospholipase A1 (phosphatidylethanolamine, n-C18:1) (periplasm) | H2O + Phosphatidylethanolamine (dioctadec-11-enoyl, n-C18:1) => 2-Acyl-sn-glycero-3-phosphoethanolamine (n-C18:1) + H+ + Octadecenoate (n-C18:1) | periplasm | - | - | -
Phospholipase A1 (phosphatidylglycerol, n-C14:0) (periplasm) | H2O + Phosphatidylglycerol (ditetradecanoyl, n-C14:0) => 2-Acyl-sn-glycero-3-phosphoglycerol (n-C14:0) + H+ + Tetradecanoate (n-C14:0) | periplasm | - | - | -
Phospholipase A1 (phosphatidylglycerol, n-C14:1) (periplasm) | H2O + Phosphatidylglycerol (ditetradec-7-enoyl, n-C14:1) => 2-Acyl-sn-glycero-3-phosphoglycerol (n-C14:1) + H+ + Tetradecenoate (n-C14:1) | periplasm | - | - | -
Phospholipase A1 (phosphatidylglycerol, n-C16:1) (periplasm) | H2O + Phosphatidylglycerol (dihexadec-9-enoyl, n-C16:1) => 2-Acyl-sn-glycero-3-phosphoglycerol (n-C16:1) + H+ + Hexadecenoate (n-C16:1) | periplasm | - | - | -
Phospholipase A1 (phosphatidylglycerol, n-C18:0) (periplasm) | H2O + Phosphatidylglycerol (dioctadecanoyl, n-C18:0) => 2-Acyl-sn-glycero-3-phosphoglycerol (n-C18:0) + H+ + Octadecanoate (n-C18:0) | periplasm | - | - | -
Phospholipase A1 (phosphatidylglycerol, n-C18:1) (periplasm) | H2O + Phosphatidylglycerol (dioctadec-11-enoyl, n-C18:1) => 2-Acyl-sn-glycero-3-phosphoglycerol (n-C18:1) + H+ + Octadecenoate (n-C18:1) | periplasm | - | - | -
Phospholipase A2 (phosphatidate, n-C14:0) (periplasm) | H2O + 1,2-ditetradecanoyl-sn-glycerol 3-phosphate => 1-tetradecanoyl-sn-glycerol 3-phosphate + H+ + Tetradecanoate (n-C14:0) | periplasm | 3.1.1.4 | - | -
Lysophospholipase L1 (2-acylglycerophosphotidate, n-C14:0) (periplasm) | 1-tetradecanoyl-sn-glycerol 3-phosphate + H2O => Glycerol 3-phosphate + H+ + Tetradecanoate (n-C14:0) | periplasm | 3.1.1.5 | - | -
Phospholipase A2 (phosphatidate, n-C18:1) (periplasm) | H2O + 1,2-dioctadec-11-enoyl-sn-glycerol 3-phosphate => 1-octadec-11-enoyl-sn-glycerol 3-phosphate + H+ + Octadecenoate (n-C18:1) | periplasm | - | - | -
Lysophospholipase L1 (2-acylglycerophosphotidate, n-C18:1) (periplasm) | 1-octadec-11-enoyl-sn-glycerol 3-phosphate + H2O => Glycerol 3-phosphate + H+ + Octadecenoate (n-C18:1) | periplasm | - | - | -
Sulfite reductase | 5 H+ + 3 NADH + Sulfite => 3 H2O + Hydrogen sulfide + 3 NAD+ | cytosol | - | - | -
Cardiolipin hydrolase (periplasm, n-C12:0) | Cardiolipin (tetradodecanoyl, n-C12:0) + H2O => H+ + 1,2-didodecanoyl-sn-glycerol 3-phosphate + Phosphatidylglycerol (didodecanoyl, n-C12:0) | periplasm | - | - | -
Phospholipase A2 (phosphatidate, n-C12:0) (periplasm) | H2O + 1,2-didodecanoyl-sn-glycerol 3-phosphate => 1-dodecanoyl-sn-glycerol 3-phosphate + Dodecanoate (n-C12:0) + H+ | periplasm | 3.1.1.4 | - | -
Lysophospholipase L1 (2-acylglycerophosphotidate, n-C12:0) (periplasm) | 1-dodecanoyl-sn-glycerol 3-phosphate + H2O => Dodecanoate (n-C12:0) + Glycerol 3-phosphate + H+ | periplasm | 3.1.1.5 | - | -
Cardiolipin synthase (periplasmic, n-C12:0) | 2 Phosphatidylglycerol (didodecanoyl, n-C12:0) <=> Cardiolipin (tetradodecanoyl, n-C12:0) + Glycerol | periplasm | - | WP_051222448.1 | -
Cardiolipin synthase (periplasmic, n-C16:0) | 2 Phosphatidylglycerol (dihexadecanoyl, n-C16:0) <=> Cardiolipin (tetrahexadecanoyl, n-C16:0) + Glycerol | periplasm | - | WP_051222448.1 | -
Cardiolipin hydrolase (periplasm, n-C16:0) | Cardiolipin (tetrahexadecanoyl, n-C16:0) + H2O => H+ + 1,2-dihexadecanoyl-sn-glycerol 3-phosphate + Phosphatidylglycerol (dihexadecanoyl, n-C16:0) | periplasm | - | - | -
Phospholipase A2 (phosphatidate, n-C16:0) (periplasm) | H2O + 1,2-dihexadecanoyl-sn-glycerol 3-phosphate => 1-hexadecanoyl-sn-glycerol 3-phosphate + H+ + Hexadecanoate (n-C16:0) | periplasm | 3.1.1.4 | - | -
Lysophospholipase L1 (2-acylglycerophosphotidate, n-C16:0) (periplasm) | 1-hexadecanoyl-sn-glycerol 3-phosphate + H2O => Glycerol 3-phosphate + H+ + Hexadecanoate (n-C16:0) | periplasm | 3.1.1.5 | - | -

Genes: WP_084155175.1, WP_035254781.1, WP_051222448.1, WP_084155142.1, WP_084155104.1, WP_084155316.1, WP_051223399.1, WP_084155346.1, WP_026373168.1, WP_051222901.1, WP_026374076.1